Pathway: Other glycan degradation - Schleiferilactobacillus harbinensis
KEGG pathway lhb00511
Organism: Schleiferilactobacillus harbinensis (Prokaryotes > Bacteria > Bacilli > Schleiferilactobacillus)
Genes are placed on KEGG's reference pathway by orthology. The organism may not use every step.
Class: Metabolism > Glycan biosynthesis and metabolism

Genes:
D1010_14960: beta-galactosidase [K01190; EC 3.2.1.23]
D1010_04115: beta-galactosidase small subunit [K01190; EC 3.2.1.23]
D1010_04120: beta-galactosidase [K01190; EC 3.2.1.23]
D1010_01460: family 20 glycosylhydrolase [K12373; EC 3.2.1.52]
D1010_14570: alpha-mannosidase [K01191; EC 3.2.1.24]
D1010_16685: alpha-mannosidase [K01191; EC 3.2.1.24]
D1010_01430: alpha-mannosidase [K01191; EC 3.2.1.24]
D1010_02175: alpha-mannosidase [K01191; EC 3.2.1.24]
D1010_14605: alpha-L-fucosidase [K01206; EC 3.2.1.51]
D1010_15005: alpha-L-fucosidase [K01206; EC 3.2.1.51]
D1010_01450: alpha-L-fucosidase [K01206; EC 3.2.1.51]
D1010_02460: alpha-L-fucosidase [K01206; EC 3.2.1.51]
D1010_04430: alpha-L-fucosidase [K01206; EC 3.2.1.51]
D1010_08895: alpha-L-fucosidase [K01206; EC 3.2.1.51]
D1010_16775: glycoside hydrolase family 95 protein [K15923; EC 3.2.1.51]
